Organism: Lotus japonicus
Source: MapMan bin assignment (PLAZA 5.0)

Protein factor (1):
Lj5g0014436

Protein factor (1):
Lj5g0008946

Protein factor (1):
Lj1g0003905

Protein factor (3):
Lj1g0027472, Lj6g0016322, Lj4g0013167

MapMan bin: RNA processing > pre-mRNA splicing > U2-type-intron-specific major spliceosome > U4/U6 small nuclear ribonucleoprotein particle (snRNP)
Identifier: 16.2.1.3
Parent bin: RNA processing > pre-mRNA splicing > U2-type-intron-specific major spliceosome
Child terms with annotated genes: RNA processing > pre-mRNA splicing > U2-type-intron-specific major spliceosome > U4/U6 small nuclear ribonucleoprotein particle (snRNP) > protein factor (PRPF3) (1); RNA processing > pre-mRNA splicing > U2-type-intron-specific major spliceosome > U4/U6 small nuclear ribonucleoprotein particle (snRNP) > protein factor (PRPF4) (1); RNA processing > pre-mRNA splicing > U2-type-intron-specific major spliceosome > U4/U6 small nuclear ribonucleoprotein particle (snRNP) > protein factor (PRPF31) (1); RNA processing > pre-mRNA splicing > U2-type-intron-specific major spliceosome > U4/U6 small nuclear ribonucleoprotein particle (snRNP) > protein factor (NHP2L1/SNU13) (3)
